Glycolysis in Methanocaldococcus lauensis

Class: Carbohydrate degradation. Proteins placed by automatic annotation (unreviewed entries).

Sub-pathway: D-glyceraldehyde 3-phosphate and glycerone phosphate from D-glucose
Step 2 of 4: glucose-6-phosphate isomerase (EC 5.3.1.9). Genes: pgi (MLAUSG7_0560, A0A8D6PYB7)
  alpha-D-glucose 6-phosphate = beta-D-fructose 6-phosphate [RHEA:11816]

Sub-pathway: D-glyceraldehyde 3-phosphate from glycerone phosphate
Step 1 of 1: triose-phosphate isomerase (EC 5.3.1.1). Genes: tpiA (MLAUSG7_1342, A0A8D6SX65)
  D-glyceraldehyde 3-phosphate = dihydroxyacetone phosphate [RHEA:18585]

Sub-pathway: pyruvate from D-glyceraldehyde 3-phosphate
Step 1 of 5: glyceraldehyde-3-phosphate dehydrogenase (phosphorylating) (EC 1.2.1.12); glyceraldehyde-3-phosphate dehydrogenase (NAD(P)(+)) (phosphorylating) (EC 1.2.1.59). Genes: gap (MLAUSG7_1031, A0A8D6PRY4)
  D-glyceraldehyde 3-phosphate + phosphate + NAD(+) = (2R)-3-phospho-glyceroyl phosphate + NADH + H(+) [RHEA:10300]
  D-glyceraldehyde 3-phosphate + phosphate + NADP(+) = (2R)-3-phospho-glyceroyl phosphate + NADPH + H(+) [RHEA:10296]
Step 2 of 5: phosphoglycerate kinase (EC 2.7.2.3). Genes: pgk (MLAUSG7_0728, A0A8D6SVI6)
  (2R)-3-phosphoglycerate + ATP = (2R)-3-phospho-glyceroyl phosphate + ADP [RHEA:14801]
Step 3 of 5: phosphoglycerate mutase (2,3-diphosphoglycerate-dependent) (EC 5.4.2.11); phosphoglycerate mutase (2,3-diphosphoglycerate-independent) (EC 5.4.2.12). Genes: apgM (MLAUSG7_0554, A0A8D6PSV7)
  (2R)-2-phosphoglycerate = (2R)-3-phosphoglycerate [RHEA:15901]
Step 4 of 5: phosphopyruvate hydratase (EC 4.2.1.11). Genes: eno (MLAUSG7_0470, A0A8D6PXX6)
  (2R)-2-phosphoglycerate = phosphoenolpyruvate + H2O [RHEA:10164]
Step 5 of 5: pyruvate kinase (EC 2.7.1.40). Genes: MLAUSG7_1372 (A0A8D6PYG0)
  pyruvate + ATP = phosphoenolpyruvate + ADP + H(+) [RHEA:18157]

Not placed at a step:
Member: ADP-specific phosphofructokinase (EC 2.7.1.146). Genes: pfkC (MLAUSG7_0561, A0A8D6PVA8)
  beta-D-fructose 6-phosphate + ADP = beta-D-fructose 1,6-bisphosphate + AMP + H(+) [RHEA:20105]
